Organism: Physcomitrium patens
Source: MapMan bin assignment (PLAZA 5.0)

Genes assigned to this bin (1):
- LOC112282327 (uncharacterized LOC112282327)

MapMan bin: Amino acid metabolism > biosynthesis > aspartate family > aspartate-derived amino acids > aspartate-semialdehyde dehydrogenase
Identifier: 4.1.2.2.2
Parent bin: Amino acid metabolism > biosynthesis > aspartate family > aspartate-derived amino acids
